GMP biosynthesis in Arsukibacterium tuosuense

Class: Purine metabolism. Proteins placed by automatic annotation (unreviewed entries).

Sub-pathway: GMP from XMP (L-Gln route)
Step 1 of 1: GMP synthase (glutamine-hydrolyzing) (EC 6.3.5.2). Genes: guaA (SAMN06297280_2758, A0A285J3U9)
  XMP + L-glutamine + ATP + H2O = GMP + L-glutamate + AMP + diphosphate + 2 H(+) [RHEA:11680]
